5-phospho-alpha-D-ribose 1-diphosphate biosynthesis in Streptacidiphilus pinicola

Class: Metabolic intermediate biosynthesis. Proteins placed by automatic annotation (unreviewed entries).

Sub-pathway: 5-phospho-alpha-D-ribose 1-diphosphate from D-ribose 5-phosphate (route I)
Step 1 of 1: ribose-phosphate diphosphokinase (EC 2.7.6.1). Genes: prs (DN069_12590, A0A2X0IJQ2)
  D-ribose 5-phosphate + ATP = 5-phospho-alpha-D-ribose 1-diphosphate + AMP + H(+) [RHEA:15609]
